Pathway: Tryptophan metabolism - Yersinia enterocolitica FORC_002
KEGG pathway yef00380
Organism: Yersinia enterocolitica FORC_002 (Prokaryotes > Bacteria > Enterobacteria > Yersinia)
Genes are placed on KEGG's reference pathway by orthology. The organism may not use every step.
Class: Metabolism > Amino acid metabolism

## Reactions
  L-Tryptophan => Indole. L-Tryptophan + H2O <=> Indole + Pyruvate + Ammonia (R00673, EC 4.1.99.1). Catalysed by tryptophanase: FORC2_3446.
  3-Hydroxyanthranilate => Cinnavalininate. 2 3-Hydroxyanthranilate + 4 Oxygen <=> Cinnavalininate + 2 Superoxide + 2 Hydrogen peroxide + 2 H+ (R02670, EC 1.11.1.6). Catalysed by catalase: FORC2_1422.
  Indolepyruvate => Indole-3-acetaldehyde. Indolepyruvate <=> Indole-3-acetaldehyde + CO2 (R01974, EC 4.1.1.74). Catalysed by indolepyruvate decarboxylase: FORC2_1242.
  2-Oxoadipate => Glutaryl-CoA. 2-Oxoadipate + CoA + NAD+ <=> Glutaryl-CoA + CO2 + NADH + H+ (R01933, EC 1.2.1.-). Catalysed by dihydrolipoyl dehydrogenase: FORC2_3400, FORC2_3971; 2-oxoglutarate dehydrogenase E2 component (dihydrolipoamide succinyltransferase): FORC2_2923.
  Crotonoyl-CoA => (S)-3-Hydroxybutanoyl-CoA. (S)-3-Hydroxybutanoyl-CoA <=> Crotonoyl-CoA + H2O (R03026, EC 4.2.1.17). Catalysed by 3-hydroxyacyl-CoA dehydrogenase / enoyl-CoA hydratase / 3-hydroxybutyryl-CoA epimerase: FORC2_1327; 3-hydroxyacyl-CoA dehydrogenase / enoyl-CoA hydratase / 3-hydroxybutyryl-CoA epimerase / enoyl-CoA isomerase: FORC2_3835.
  (S)-3-Hydroxybutanoyl-CoA => Acetoacetyl-CoA. (S)-3-Hydroxybutanoyl-CoA + NAD+ <=> Acetoacetyl-CoA + NADH + H+ (R01975, EC 1.1.1.35). Catalysed by 3-hydroxyacyl-CoA dehydrogenase / enoyl-CoA hydratase / 3-hydroxybutyryl-CoA epimerase: FORC2_1327; 3-hydroxyacyl-CoA dehydrogenase / enoyl-CoA hydratase / 3-hydroxybutyryl-CoA epimerase / enoyl-CoA isomerase: FORC2_3835.
